Glycerophospholipid metabolism in Hymenobacter perfusus

Class: Membrane lipid metabolism. Proteins placed by automatic annotation (unreviewed entries).

Member: glycerol-3-phosphate dehydrogenase [NAD(P)(+)] (EC 1.1.1.94); glycerol-3-phosphate dehydrogenase (NAD(+)) (EC 1.1.1.8). Genes: gpsA (EI293_20415, A0A3R9NMV7)
  sn-glycerol 3-phosphate + NAD(+) = dihydroxyacetone phosphate + NADH + H(+) [RHEA:11092]
  sn-glycerol 3-phosphate + NADP(+) = dihydroxyacetone phosphate + NADPH + H(+) [RHEA:11096]
